Tyrosine metabolism - Bradyrhizobium diazoefficiens USDA 110
KEGG pathway bja00350
Organism: Bradyrhizobium diazoefficiens USDA 110 (Prokaryotes > Bacteria > Alphaproteobacteria > Bradyrhizobium)
Projected from a reference pathway through KEGG orthologs, so not all of it need apply to this organism.
Class: Metabolism > Amino acid metabolism

[Tyrosine degradation, tyrosine => homogentisate (module M00044, partly present)]
1) L-Tyrosine <=> 3-(4-Hydroxyphenyl)pyruvate. L-Tyrosine + 2-Oxoglutarate <=> 3-(4-Hydroxyphenyl)pyruvate + L-Glutamate (R00734, EC 2.6.1.1, 2.6.1.9). Catalysed by aspartate aminotransferase: aatA (bll7416), aatB (blr3619), aatA (blr3627); histidinol-phosphate aminotransferase: hisC (bll1397), hisC (blr6225).
2) 3-(4-Hydroxyphenyl)pyruvate => Homogentisate. 3-(4-Hydroxyphenyl)pyruvate + Oxygen <=> Homogentisate + CO2 (R02521, EC 1.13.11.27). Catalysed by 4-hydroxyphenylpyruvate dioxygenase: bll0339.
3) Homogentisate => 4-Maleylacetoacetate. Homogentisate + Oxygen <=> 4-Maleylacetoacetate (R02519, EC 1.13.11.5). Catalysed by homogentisate 1,2-dioxygenase: bll0343.
4) 4-Maleylacetoacetate <=> 4-Fumarylacetoacetate (R03181, EC 5.2.1.2). Catalysed by maleylacetoacetate isomerase: bll0109.
5) 4-Fumarylacetoacetate => Acetoacetate + Fumarate. Acetoacetate + Fumarate <=> 4-Fumarylacetoacetate + H2O (R01364, EC 3.7.1.2). Catalysed by fumarylacetoacetase: fah (bll0342).

[Further reactions]
- 2-Hydroxy-5-carboxymethylmuconate semialdehyde <=> 5-Carboxymethyl-2-hydroxymuconate. 2-Hydroxy-5-carboxymethylmuconate semialdehyde + NAD+ + H2O <=> 5-Carboxymethyl-2-hydroxymuconate + NADH + H+ (R04418, EC 1.2.1.60). Catalysed by 5-carboxymethyl-2-hydroxymuconic-semialdehyde dehydrogenase: attK (bll2968).
- 5-Carboxymethyl-2-hydroxymuconate <=> 5-Carboxy-2-oxohept-3-enedioate (R04379, EC 5.3.3.10). Catalysed by 5-carboxymethyl-2-hydroxymuconate isomerase: hpcD (bll2969).
- 3,4-Dihydroxy-L-phenylalanine => Dopamine. 3,4-Dihydroxy-L-phenylalanine <=> Dopamine + CO2 (R02080, EC 4.1.1.28). Catalysed by aromatic-L-amino-acid/L-tryptophan decarboxylase: bll5848.
- L-Tyrosine => Tyramine. L-Tyrosine <=> Tyramine + CO2 (R00736, EC 4.1.1.28). Catalysed by aromatic-L-amino-acid/L-tryptophan decarboxylase: bll5848.
- Tyramine => 4-Hydroxyphenylacetaldehyde. Tyramine + H2O + Oxygen <=> 4-Hydroxyphenylacetaldehyde + Ammonia + Hydrogen peroxide (R02382, EC 1.4.3.4). Catalysed by monoamine oxidase: blr0541.
- 2,5-Dihydroxybenzoate => Maleylpyruvate. 2,5-Dihydroxybenzoate + Oxygen <=> Maleylpyruvate (R02656, EC 1.13.11.4). Catalysed by gentisate 1,2-dioxygenase: blr0110, blr3412.
- 3-Fumarylpyruvate => Pyruvate + Fumarate. 3-Fumarylpyruvate + H2O <=> Fumarate + Pyruvate (R01085, EC 3.7.1.20). Catalysed by fumarylpyruvate hydrolase: bll6800, blr5933.
- 2-Hydroxyhepta-2,4-dienedioate => 2,4-Dihydroxyhept-2-enedioate. 2-Hydroxyhepta-2,4-dienedioate + H2O <=> 2,4-Dihydroxyhept-2-enedioate (R06897, EC 4.2.1.-). Catalysed by 2-oxo-hept-3-ene-1,7-dioate hydratase: hpcG (bll2970), hpcG (blr1240).
- 2,4-Dihydroxyhept-2-enedioate => Succinate semialdehyde. Succinate semialdehyde + Pyruvate <=> 2,4-Dihydroxyhept-2-enedioate (R01647, EC 4.1.2.52). Catalysed by 4-hydroxy-2-oxoheptanedioate aldolase: hpcH (blr2973), blr5703.
- Succinate semialdehyde => Succinate. Succinate semialdehyde + NAD+ + H2O <=> Succinate + NADH + H+ (R00713, EC 1.2.1.16). Catalysed by succinate-semialdehyde dehydrogenase / glutarate-semialdehyde dehydrogenase: bll3998, blr0807.
- Succinate semialdehyde => Succinate. Succinate semialdehyde + NADP+ + H2O <=> Succinate + NADPH + H+ (R00714, EC 1.2.1.16, 1.2.1.79). Catalysed by succinate-semialdehyde dehydrogenase / glutarate-semialdehyde dehydrogenase: bll3998, blr0807.
- 2-Oxohept-3-enedioate => 2,4-Dihydroxyhept-2-enedioate. 2-Oxohept-3-enedioate + H2O <=> 2,4-Dihydroxyhept-2-enedioate (R04132, EC 4.2.1.-). Catalysed by 2-oxo-hept-3-ene-1,7-dioate hydratase: hpcG.
- Dopamine => 3,4-Dihydroxyphenylacetaldehyde. Dopamine + H2O + Oxygen <=> 3,4-Dihydroxyphenylacetaldehyde + Ammonia + Hydrogen peroxide (R04300, EC 1.4.3.4). Catalysed by monoamine oxidase: blr0541.
- 3-Methoxytyramine => 3-Methoxy-4-hydroxyphenylacetaldehyde. 3-Methoxytyramine + H2O + Oxygen <=> 3-Methoxy-4-hydroxyphenylacetaldehyde + Hydrogen peroxide + Ammonia (R04890, EC 1.4.3.4). Catalysed by monoamine oxidase: blr0541.
- L-Noradrenaline => 3,4-Dihydroxymandelaldehyde. L-Noradrenaline + H2O + Oxygen <=> 3,4-Dihydroxymandelaldehyde + Ammonia + Hydrogen peroxide (R02532, EC 1.4.3.4). Catalysed by monoamine oxidase: blr0541.
- L-Normetanephrine => 3-Methoxy-4-hydroxyphenylglycolaldehyde. L-Normetanephrine + H2O + Oxygen <=> 3-Methoxy-4-hydroxyphenylglycolaldehyde + Ammonia + Hydrogen peroxide (R04893, EC 1.4.3.4). Catalysed by monoamine oxidase: blr0541.
- L-Adrenaline => 3,4-Dihydroxymandelaldehyde. L-Adrenaline + H2O + Oxygen <=> 3,4-Dihydroxymandelaldehyde + Methylamine + Hydrogen peroxide (R02919, EC 1.4.3.4). Catalysed by monoamine oxidase: blr0541.
- L-Metanephrine => 3-Methoxy-4-hydroxyphenylglycolaldehyde. L-Metanephrine + H2O + Oxygen <=> 3-Methoxy-4-hydroxyphenylglycolaldehyde + Hydrogen peroxide + Methylamine (R04894, EC 1.4.3.4). Catalysed by monoamine oxidase: blr0541.
- (R)-3-(4-Hydroxyphenyl)lactate <=> 3-(4-Hydroxyphenyl)pyruvate. (R)-3-(4-Hydroxyphenyl)lactate + NAD+ <=> 3-(4-Hydroxyphenyl)pyruvate + NADH + H+ (R03337, EC 1.1.1.237). Catalysed by hydroxycarboxylate dehydrogenase B: bll2917.
- (R)-3-(4-Hydroxyphenyl)lactate <=> 3-(4-Hydroxyphenyl)pyruvate. (R)-3-(4-Hydroxyphenyl)lactate + NADP+ <=> 3-(4-Hydroxyphenyl)pyruvate + NADPH + H+ (R03339, EC 1.1.1.237). Catalysed by hydroxycarboxylate dehydrogenase B: bll2917.
- 3,4-Dihydroxyphenylethyleneglycol <=> 3,4-Dihydroxymandelaldehyde. 3,4-Dihydroxyphenylethyleneglycol + NAD+ <=> 3,4-Dihydroxymandelaldehyde + NADH + H+ (R04880, EC 1.1.1.1). Catalysed by alcohol dehydrogenase: bll4101, blr2780; S-(hydroxymethyl)glutathione dehydrogenase / alcohol dehydrogenase: bll7898, bll7981, adhC (blr6215); alcohol dehydrogenase, propanol-preferring: bll4101, bll5655, blr2780, blr6070.

[Compounds on the reference map, across all species]
Pyruvate; Succinate; L-Tyrosine; Fumarate; Phenol; Acetoacetate; Succinate semialdehyde; 3,4-Dihydroxy-L-phenylalanine; Tyramine; Hydroquinone; Homogentisate; L-Noradrenaline; 2,5-Dihydroxybenzoate; 4-Hydroxyphenylacetate; L-Adrenaline; 4-Coumarate; Dopaquinone; 4-Maleylacetoacetate; 3,5-Diiodo-L-tyrosine; 4-Fumarylacetoacetate; 3,4-Dihydroxyphenylacetate; 3-(4-Hydroxyphenyl)pyruvate; Maleic acid; L-Dopachrome; Thyroxine; Rosmarinate; Maleylpyruvate; N-Methyltyramine; Triiodothyronine; 3-Fumarylpyruvate; 3-Iodo-L-tyrosine; 2-Oxohept-3-enedioate; 4-Chlorophenylacetate; Dopamine; 4-Hydroxyphenylacetaldehyde; (R)-3-(4-Hydroxyphenyl)lactate; 3,4-Dihydroxyphenylacetaldehyde; 3-(3,4-Dihydroxyphenyl)pyruvate; 5-Carboxy-2-oxohept-3-enedioate; 5,6-Dihydroxyindole-2-carboxylate; 5-Carboxymethyl-2-hydroxymuconate; 3-Amino-3-(4-hydroxyphenyl)propanoate; 2-Hydroxy-5-carboxymethylmuconate semialdehyde; 4-(L-Alanin-3-yl)-2-hydroxy-cis,cis-muconate 6-semialdehyde; 5-(L-Alanin-3-yl)-2-hydroxy-cis,cis-muconate 6-semialdehyde; 4-Hydroxyphenylacetyl-CoA; 2-Hydroxy-3-(4-hydroxyphenyl)propenoate; 3,4-Dihydroxyphenylethyleneglycol; 3,4-Dihydroxymandelaldehyde; 5,6-Dihydroxyindole; Indole-5,6-quinone; 3,4-Dihydroxymandelate; 3-Methoxy-4-hydroxyphenylacetaldehyde; Homovanillate; 3-Methoxy-4-hydroxyphenylglycolaldehyde; 3-Methoxy-4-hydroxymandelate; Gentisate aldehyde; 3-Methoxytyramine; L-Metanephrine; L-Normetanephrine; 3-Hydroxyphenylacetate; 3-Methoxy-4-hydroxyphenylethyleneglycol; 4-Hydroxyphenylacetylglutamic acid; p-Hydroxyphenylacetylglycine; 2-Hydroxyhepta-2,4-dienedioate; 2-Carboxy-2,3-dihydro-5,6-dihydroxyindole; 4-Hydroxyphenylethanol; Salidroside; Stizolobate; Stizolobinate; Hordenine; 2,4-Dihydroxyhept-2-enedioate; 3,4-Dihydroxyphenylpropanoate; Cysteinyldopa; Phaeomelanin; Eumelanin; 5,6-Indolequinone-2-carboxylic acid; (R)-3-(3,4-Dihydroxyphenyl)lactate; Atromentin

[Related pathways]
- Citrate cycle (TCA cycle); Phenylalanine metabolism; Phenylalanine, tyrosine and tryptophan biosynthesis; Pyruvate metabolism; Butanoate metabolism
